Transport, extracellular in Jannaschia rubra CECT 5088
Subsystem of EMBL GEMs Jannaschia rubra CECT 5088, a genome-scale metabolic model of Jannaschia rubra CECT 5088. It holds 22 reactions and 15 genes.
The model file names no subsystems; reactions are grouped by the subsystem or pathway that their identifiers have in BiGG, VMH, KEGG or MetaCyc, so a group may be only a fragment of its pathway.

reaction | equation | compartment | EC | gene rule | PMID
Acetaldehyde reversible transport | Acetaldehyde [extracellular space] ⇌ Acetaldehyde [cytosol] | several | - | none (spontaneous) | -
N-acetylneuraminate proton symport | N-Acetylneuraminate [extracellular space] + H+ [extracellular space] → N-Acetylneuraminate [cytosol] + H+ [cytosol] | several | - | - | -
CO2 transporter via diffusion | CO2 [extracellular space] ⇌ CO2 [cytosol] | several | - | none (spontaneous) | -
D lactate transport via proton symport | H+ [extracellular space] + D-Lactate [extracellular space] ⇌ H+ [cytosol] + D-Lactate [cytosol] | several | - | WP_055681175.1 | -
Ethanolamine transport via diffusion  extracellular | Ethanolamine [extracellular space] ⇌ Ethanolamine [cytosol] | several | - | - | -
Glycolate transport via proton symport, reversible | Glycolate [extracellular space] + H+ [extracellular space] ⇌ Glycolate [cytosol] + H+ [cytosol] | several | - | WP_055681175.1 | -
H2O transport via diffusion | H2O [extracellular space] ⇌ H2O [cytosol] | several | - | none (spontaneous) | -
H2St | Hydrogen sulfide [extracellular space] ⇌ Hydrogen sulfide [cytosol] | several | - | none (spontaneous) | -
Potassium reversible transport  via proton symport | H+ [extracellular space] + Potassium [extracellular space] → H+ [cytosol] + Potassium [cytosol] | several | - | WP_055681804.1 | -
Lactose transport via proton symport | H+ [extracellular space] + Lactose [extracellular space] ⇌ H+ [cytosol] + Lactose [cytosol] | several | - | - | -
L lactate reversible transport via proton symport | H+ [extracellular space] + L-Lactate [extracellular space] ⇌ H+ [cytosol] + L-Lactate [cytosol] | several | - | WP_055681175.1 | -
Melibiose transport in via symport | H+ [extracellular space] + Melibiose [extracellular space] → H+ [cytosol] + Melibiose [cytosol] | several | - | - | -
Sodium proton antiporter  HNA is 11 | Sodium [cytosol] + H+ [extracellular space] → H+ [cytosol] + Sodium [extracellular space] | several | - | WP_055682695.1 or WP_055683046.1 or WP_055683047.1 or WP_055683048.1 or WP_055683341.1 or WP_074962509.1 or WP_082429827.1 or WP_082430010.1 or WP_082430011.1 | -
Ammonia reversible transport | Ammonium [extracellular space] ⇌ Ammonium [cytosol] | several | - | WP_055681922.1 (can also be spontaneous) | -
Nmntp | H+ [extracellular space] + NMN [extracellular space] → H+ [cytosol] + NMN [cytosol] | several | - | - | -
O2 transport  diffusion | O2 [extracellular space] ⇌ O2 [cytosol] | several | - | none (spontaneous) | -
Pantothenate sodium symporter | Sodium [extracellular space] + (R)-Pantothenate [extracellular space] ⇌ Sodium [cytosol] + (R)-Pantothenate [cytosol] | several | - | - | -
L proline reversible transport via proton symport | H+ [extracellular space] + L-Proline [extracellular space] ⇌ H+ [cytosol] + L-Proline [cytosol] | several | - | WP_055682429.1 | -
Na+/Proline-L symporter | Sodium [extracellular space] + L-Proline [extracellular space] → Sodium [cytosol] + L-Proline [cytosol] | several | - | WP_055682429.1 | -
Pyridoxine transport via diffusion | Pyridoxine [extracellular space] ⇌ Pyridoxine [cytosol] | several | - | - | -
SO4t4 2 | 2 Sodium [extracellular space] + Sulfate [extracellular space] → 2 Sodium [cytosol] + Sulfate [cytosol] | several | - | WP_055681223.1 | -
Urea transport via facilitate diffusion | Urea [extracellular space] ⇌ Urea [cytosol] | several | - | WP_055681727.1 | -

Genes: WP_055681175.1, WP_055681804.1, WP_055682695.1, WP_055683046.1, WP_055683047.1, WP_055683048.1, WP_055683341.1, WP_074962509.1, WP_082429827.1, WP_082430010.1, WP_082430011.1, WP_055681922.1, WP_055682429.1, WP_055681223.1, WP_055681727.1